MapMan bin: Coenzyme metabolism > tetrahydrofolate metabolism > dihydrofolate synthetase
Species: Vaccinium macrocarpon
Database: MapMan bin assignment (PLAZA 5.0)
Identifier: 7.5.4
Parent bin: Coenzyme metabolism > tetrahydrofolate metabolism

Genes assigned to this bin (2):
- vmacro10106
- vmacro20553
